Galactose metabolism in Paraburkholderia ribeironis

Class: Carbohydrate metabolism. Proteins placed by automatic annotation (unreviewed entries).

Member: UDP-glucose 4-epimerase (EC 5.1.3.2). Genes: galE (BN2475_80100, A0A1N7RMJ9)
  UDP-alpha-D-glucose = UDP-alpha-D-galactose [RHEA:22168]
